Pathway: Peroxisome - Nocardia arthritidis
KEGG pathway nah04146
Organism: Nocardia arthritidis (Prokaryotes > Bacteria > Actinomycetota > Nocardia)
Projected from a reference pathway through KEGG orthologs, so not all of it need apply to this organism.
Only part of this genome's gene assignments is listed here.
Class: Cellular Processes > Transport and catabolism

Peroxisomes are essential organelles that play a key role in redox signalling and lipid homeostasis. They contribute to many crucial metabolic processes such as fatty acid oxidation, biosynthesis of ether lipids and free radical detoxification. The biogenesis of peroxisomes starts with the early peroxins PEX3, PEX16 and PEX19 and proceeds via several steps. The import of membrane proteins into peroxisomes needs PEX19 for recognition, targeting and insertion via docking at PEX3. Matrix proteins in the cytosol are recognized by peroxisomal targeting signals (PTS) and transported to the docking complex at the peroxisomal membrane. Peroxisomes' deficiencies lead to severe and often fatal inherited peroxisomal disorders (PD). PDs are usually classified in two groups. The first group is disorders of peroxisome biogenesis which include Zellweger syndrome, and the second group is single peroxisomal enzyme deficiencies.

[Genes]
- F5544_06130: NADP-dependent isocitrate dehydrogenase [K00031; EC 1.1.1.42]
- F5544_20495: acyl-CoA oxidase [K00232; EC 1.3.3.6]
- F5544_16655: FAD-dependent oxidoreductase [K00273; EC 1.4.3.3]
- F5544_20745: FAD-dependent oxidoreductase [K00273; EC 1.4.3.3]
- F5544_10560: phytanoyl-CoA dioxygenase family protein [K00477; EC 1.14.11.18]
- F5544_12730: phytanoyl-CoA dioxygenase family protein [K00477; EC 1.14.11.18]
- F5544_26755: choline/carnitine O-acyltransferase [K00624; EC 2.3.1.7]
- F5544_11560: FAD-binding protein [K00803; EC 2.5.1.26]
- F5544_13970: aminotransferase class V-fold PLP-dependent enzyme [K00830; EC 2.6.1.44, 2.6.1.45, 2.6.1.51]
- mvk (F5544_04365): mevalonate kinase [K00869; EC 2.7.1.36]
- mvk (F5544_24685): mevalonate kinase [K00869; EC 2.7.1.36]
- F5544_37285: hydroxymethylglutaryl-CoA lyase [K01640; EC 4.1.3.4]
- F5544_42585: CoA transferase [K01796; EC 5.1.99.4]
- F5544_02840: AMP-binding protein [K01897; EC 6.2.1.3]
- F5544_07280: AMP-binding protein [K01897; EC 6.2.1.3]
- F5544_10685: AMP-binding protein [K01897; EC 6.2.1.3]
- F5544_13225: AMP-binding protein [K01897; EC 6.2.1.3]
- F5544_14155: AMP-binding protein [K01897; EC 6.2.1.3]
- F5544_19270: long-chain-fatty-acid--CoA ligase [K01897; EC 6.2.1.3]
- F5544_31865: AMP-binding protein [K01897; EC 6.2.1.3]
- F5544_31965: AMP-binding protein [K01897; EC 6.2.1.3]
- F5544_32065: aldehyde dehydrogenase family protein [K01897; EC 6.2.1.3]
- F5544_37510: AMP-binding protein [K01897; EC 6.2.1.3]
- nudC (F5544_36560): NAD(+) diphosphatase [K03426; EC 3.6.1.22]
- F5544_01825: catalase [K03781; EC 1.11.1.6]
- F5544_32935: catalase [K03781; EC 1.11.1.6]
- F5544_00485: superoxide dismutase [K04564; EC 1.15.1.1]
- F5544_09095: hypothetical protein [K04565; EC 1.15.1.1]
- F5544_32915: hypothetical protein [K04565; EC 1.15.1.1]
- F5544_42165: superoxide dismutase family protein [K04565; EC 1.15.1.1]
